A KEGG organism pathway
Organism: Desulfurispirillum indicum (Prokaryotes > Bacteria > Chrysiogenota > Desulfurispirillum)
Projected from a reference pathway through KEGG orthologs, so not all of it need apply to this organism.
Only part of this genome's gene assignments is listed here.

## Reactions
* Phenylacetic acid => Phenylacetyl-CoA. ATP + Phenylacetic acid + CoA <=> AMP + Diphosphate + Phenylacetyl-CoA (R02539, EC 6.2.1.30). Catalysed by phenylacetate-CoA ligase: Selin_0919.
* (3S)-3-Hydroxyadipyl-CoA => 3-Oxoadipyl-CoA. (3S)-3-Hydroxyadipyl-CoA + NAD+ <=> 3-Oxoadipyl-CoA + NADH + H+ (R06941, EC 1.1.1.157). Catalysed by 3-hydroxybutyryl-CoA dehydrogenase: Selin_1398.
* Phenylpyruvate <=> L-Phenylalanine. L-Phenylalanine + 2-Oxoglutarate <=> Phenylpyruvate + L-Glutamate (R00694, EC 2.6.1.1, 2.6.1.9). Catalysed by aspartate aminotransferase: Selin_0632; histidinol-phosphate aminotransferase: Selin_0722, Selin_1653.

This pathway is Phenylalanine metabolism - Desulfurispirillum indicum.
KEGG pathway din00360
Class: Metabolism > Amino acid metabolism
